Organism: Chlamydomonas reinhardtii
Source: MapMan bin assignment (PLAZA 5.0)

Genes assigned to this bin (1):
- CHLRE_03g178600v5 (uncharacterized protein)

MapMan bin: Cell cycle organisation > DNA replication > preinitiation > DNA topoisomerase (TOP1)
Identifier: 13.2.1.5
Parent bin: Cell cycle organisation > DNA replication > preinitiation
